Selenocysteinyl-tRNA(Sec) biosynthesis in Nocardioides turkmenicus

Class: Aminoacyl-tRNA biosynthesis. Proteins placed by automatic annotation (unreviewed entries).

Sub-pathway: L-seryl-tRNA(Sec) from L-serine and tRNA(Sec)
Step 1 of 1: serine--tRNA ligase (EC 6.1.1.11). Genes: serS (G5C66_06095, A0A6M1QY98)
  tRNA(Sec) + L-serine + ATP = L-seryl-tRNA(Sec) + AMP + diphosphate + H(+) [RHEA:42580]
  tRNA(Ser) + L-serine + ATP = L-seryl-tRNA(Ser) + AMP + diphosphate + H(+) [RHEA:12292]
